Protoporphyrin-IX biosynthesis in Mycolicibacterium smegmatis MC2 155

Class: Porphyrin-containing compound metabolism. Proteins placed by automatic annotation (unreviewed entries).

Sub-pathway: coproporphyrinogen-III from 5-aminolevulinate
Step 1 of 4: porphobilinogen synthase (EC 4.2.1.24). Genes: hemB (MSMEG_0956, A0QR20)
  2 5-aminolevulinate = porphobilinogen + 2 H2O + H(+) [RHEA:24064]
Step 2 of 4: hydroxymethylbilane synthase (EC 2.5.1.61). Genes: hemC (MSMEG_0953, A0QR18)
  4 porphobilinogen + H2O = hydroxymethylbilane + 4 NH4(+) [RHEA:13185]
